Organism: Medicago truncatula
Source: MapMan bin assignment (PLAZA 5.0)

Proteolytic component ClpP2 (1):
Medtr4g102000

Chaperone component ClpX (3):
Medtr3g091550 Medtr4g134610 Medtr6g059910

MapMan bin: Protein homeostasis > proteolysis > serine-type peptidase activities > mitochondrion Clp-type protease complex
Identifier: 19.4.2.8
Parent bin: Protein homeostasis > proteolysis > serine-type peptidase activities
Child terms with annotated genes: Protein homeostasis > proteolysis > serine-type peptidase activities > mitochondrion Clp-type protease complex > proteolytic component ClpP2 (1); Protein homeostasis > proteolysis > serine-type peptidase activities > mitochondrion Clp-type protease complex > chaperone component ClpX (3)
